palmitate biosynthesis II (bacteria and plants)

Organism: Dianthus caryophyllus
Source: CarnationCyc enzyme list, placed on PMN pathways by enzyme name (computationally predicted pathway/genome database)

Reactions in order:
1. an acetoacetyl-[acp] + NADPH + H+ => a (3R)-3-hydroxybutanoyl-[acp] + NADP+ (EC 1.1.1.100; RXN-9514)
   no enzyme is linked to this step in the database
2. a (3R)-3-hydroxybutanoyl-[acp] => H2O + a (2E)-but-2-enoyl-[acp] (EC 4.2.1.59; 4.2.1.58-RXN)
   no enzyme is linked to this step in the database
3. a (2E)-but-2-enoyl-[acp] + NADH + H+ => a butanoyl-[acp] + NAD+ (EC 1.3.1.9; RXN-9657)
   no enzyme is linked to this step in the database
4. a butanoyl-[acp] + a malonyl-[acp] + H+ => a 3-oxohexanoyl-[acp] + CO2 + a soluble [acyl-carrier protein] (EC 2.3.1.179, 2.3.1.41; RXN-9516)
   no enzyme is linked to this step in the database
5. a 3-oxohexanoyl-[acp] + NADPH + H+ => a (3R)-3-hydroxyhexanoyl-[acp] + NADP+ (EC 1.1.1.100; RXN-9518)
   no enzyme is linked to this step in the database
6. a (3R)-3-hydroxyhexanoyl-[acp] => a (2E)-hex-2-enoyl-[acp] + H2O (EC 4.2.1.59; RXN-9520)
   no enzyme is linked to this step in the database
7. a (2E)-hex-2-enoyl-[acp] + NADH + H+ => a hexanoyl-[acp] + NAD+ (EC 1.3.1.9; RXN-9658)
   no enzyme is linked to this step in the database
8. a hexanoyl-[acp] + a malonyl-[acp] + H+ => a 3-oxooctanoyl-[acp] + CO2 + a soluble [acyl-carrier protein] (EC 2.3.1.179, 2.3.1.41; RXN-9523)
   no enzyme is linked to this step in the database
9. a 3-oxooctanoyl-[acp] + NADPH + H+ => a (3R)-3-hydroxyoctanoyl-[acp] + NADP+ (EC 1.1.1.100; RXN-9524)
   no enzyme is linked to this step in the database
10. a (3R)-3-hydroxyoctanoyl-[acp] => a (2E)-oct-2-enoyl-[acp] + H2O (EC 4.2.1.59; 4.2.1.59-RXN)
   no enzyme is linked to this step in the database
11. a (2E)-oct-2-enoyl-[acp] + NADH + H+ => an octanoyl-[acp] + NAD+ (EC 1.3.1.9; RXN-9659)
   no enzyme is linked to this step in the database
12. an octanoyl-[acp] + a malonyl-[acp] + H+ => a 3-oxodecanoyl-[acp] + CO2 + a soluble [acyl-carrier protein] (EC 2.3.1.179, 2.3.1.41; RXN-9527)
   no enzyme is linked to this step in the database
13. a 3-oxodecanoyl-[acp] + NADPH + H+ => a (3R)-3-hydroxydecanoyl-[acp] + NADP+ (EC 1.1.1.100; RXN-9528)
   no enzyme is linked to this step in the database
14. a (3R)-3-hydroxydecanoyl-[acp] => a (2E)-dec-2-enoyl-[acp] + H2O (EC 4.2.1.59; RXN-9655)
   no enzyme is linked to this step in the database
15. a (2E)-dec-2-enoyl-[acp] + NADH + H+ => a decanoyl-[acp] + NAD+ (EC 1.3.1.9; RXN-9660)
   no enzyme is linked to this step in the database
16. a decanoyl-[acp] + a malonyl-[acp] + H+ => a 3-oxododecanoyl-[acp] + CO2 + a soluble [acyl-carrier protein] (EC 2.3.1.179, 2.3.1.41; RXN-9531)
   no enzyme is linked to this step in the database
17. a 3-oxododecanoyl-[acp] + NADPH + H+ => a (3R)-3-hydroxydodecanoyl-[acp] + NADP+ (EC 1.1.1.100; RXN-9532)
   no enzyme is linked to this step in the database
18. a (3R)-3-hydroxydodecanoyl-[acp] => a (2E)-dodec-2-enoyl-[acp] + H2O (EC 4.2.1.59; RXN-9533)
   no enzyme is linked to this step in the database
19. a (2E)-dodec-2-enoyl-[acp] + NADH + H+ => a dodecanoyl-[acp] + NAD+ (EC 1.3.1.9; RXN-9661)
   no enzyme is linked to this step in the database
20. a dodecanoyl-[acp] + a malonyl-[acp] + H+ => a 3-oxotetradecanoyl-[acp] + CO2 + a soluble [acyl-carrier protein] (EC 2.3.1.41, 2.3.1.179; RXN-9535)
   no enzyme is linked to this step in the database
21. a 3-oxotetradecanoyl-[acp] + NADPH + H+ => a (3R)-3-hydroxytetradecanoyl-[acp] + NADP+ (EC 1.1.1.100; RXN-9536)
   no enzyme is linked to this step in the database
22. a (3R)-3-hydroxytetradecanoyl-[acp] => a (2E)-tetradec-2-enoyl-[acp] + H2O (EC 4.2.1.59; RXN-9537)
   no enzyme is linked to this step in the database
23. a (2E)-tetradec-2-enoyl-[acp] + NADH + H+ => a myristoyl-[acp] + NAD+ (EC 1.3.1.9; RXN-9662)
   no enzyme is linked to this step in the database
24. a myristoyl-[acp] + a malonyl-[acp] + H+ => a 3-oxohexadecanoyl-[acp] + CO2 + a soluble [acyl-carrier protein] (EC 2.3.1.179, 2.3.1.41; RXN-9539)
   no enzyme is linked to this step in the database
25. a 3-oxohexadecanoyl-[acp] + NADPH + H+ => a (3R)-3-hydroxyhexadecanoyl-[acp] + NADP+ (EC 1.1.1.100; RXN-9540)
   no enzyme is linked to this step in the database
26. a (3R)-3-hydroxyhexadecanoyl-[acp] => H2O + a (2E)-hexadec-2-enoyl-[acp] (EC 4.2.1.59; 4.2.1.61-RXN)
   no enzyme is linked to this step in the database
27. a (2E)-hexadec-2-enoyl-[acp] + NADH + H+ => a palmitoyl-[acp] + NAD+ (EC 1.3.1.9; RXN-9663)
   no enzyme is linked to this step in the database
28. a palmitoyl-[acp] + H2O => palmitate + a soluble [acyl-carrier protein] + H+ (EC 3.1.2.14; RXN-9549)
   no enzyme is linked to this step in the database
29. palmitate + coenzyme A + ATP => palmitoyl-CoA + diphosphate + AMP (EC 6.2.1.3; RXN-9623)
   enzyme: palmitate-CoA ligase, encoded by DCA17118, DCA37430, DCA51899, DCA27443, DCA56579, DCA8902, DCA41603, DCA23834, DCA42406, DCA49561
30. a dodecanoyl-[acp] + H2O => a soluble [acyl-carrier protein] + laurate + H+ (EC 3.1.2.21; 3.1.2.21-RXN)
   no enzyme is linked to this step in the database
   follows step 19
31. laurate + coenzyme A + ATP => lauroyl-CoA + diphosphate + AMP (EC 6.2.1.2, 6.2.1.3; RXN-16393)
   no enzyme is linked to this step in the database

Genes (10): DCA17118, DCA37430, DCA51899, DCA27443, DCA56579, DCA8902, DCA41603, DCA23834, DCA42406, DCA49561

Identifier: PWY-5971
Synonyms: palmitate biosynthesis II (bacteria and plant cytoplasm)
Pathway class: Palmitate Biosynthesis
Part of: superpathway of fatty acid biosynthesis II (plant)
Linked pathways: an acetoacetyl-[acp] -> fatty acid biosynthesis initiation I; an octanoyl-[acp] -> lipoate biosynthesis and incorporation I; a (2E)-dec-2-enoyl-[acp] -> (5Z)-dodecenoate biosynthesis I; a (3R)-3-hydroxytetradecanoyl-[acp] -> lipid IVA biosynthesis
Evidence in the reference record: experimental

Summary (from the reference record of this pathway):
Palmitate is one of the most common saturated fatty acids found in animals and plants. It was discovered by Edmond Frémy in 1840 in saponified palm oil, of which it is a major component, and was named "palmitique". Palmitate is synthesized by stepwise condensation of C2 units to a growing acyl chain. Each elongation cycle results in the addition of two carbons to the acyl chain, and consists of four separate reactions. The first step is the condensation of a C2 unit with the nascent [acp]-bound acyl, forming a beta-ketoacyl-[acp] and CO2. This step is followed by reduction to a (3R)-3-hydroxyacyl-[acp], dehydration to a trans-delta2-enoyl-acyl-[acp], and a final reduction to form the elongated fatty acid-[acp]. This chain of event repeats itself several times, until the final product, palmitoyl-[acp], is formed. In plants, condensing enzyme KASI catalyzes the elongation cycle from C4 to C16 carbon length, and uses malonyl-ACP as the donor of C2 units. On the other hand, animals and lower eukaryotes such as yeast use malonyl-CoA as the C2 donor. Palmitoyl-[acp] is further extended to stearoyl-[acp] (see stearate biosynthesis II (bacteria and plants)) by condensing enzyme KASII. Additional specific condensing enzymes are required for further chain elongation to synthesize very long chain fatty acids (see very long chain fatty acid biosynthesis I).
